Homologous recombination - Chlamydia avium
KEGG pathway cav03440
Organism: Chlamydia avium (Prokaryotes > Bacteria > Chlamydiota > Chlamydia)
Genes are placed on KEGG's reference pathway by orthology. The organism may not use every step.
Class: Genetic Information Processing > Replication and repair

[Genes]
* ssb (M832_02180): Single-stranded DNA-binding protein [K03111]
* recF (M832_02530): DNA replication and repair protein RecF [K03629]
* recO (M832_09530): DNA repair protein RecO [K03584]
* recR (M832_02950): Recombination protein RecR [K06187]
* recA (M832_07820): Protein RecA [K03553]
* ruvA (M832_09220): Holliday junction ATP-dependent DNA helicase RuvA [K03550]
* ruvB (M832_02130): Holliday junction ATP-dependent DNA helicase RuvB [K03551; EC 5.6.2.4]
* ruvC (M832_09210): Crossover junction endodeoxyribonuclease RuvC [K01159; EC 3.1.21.10]
* recB (M832_08060): Exodeoxyribonuclease V beta chain [K03582; EC 3.1.11.5]
* M832_08070: Exodeoxyribonuclease V, gamma subunit [K03583; EC 3.1.11.5]
* yrrC (M832_04230): Uncharacterized protein YrrC [K03581; EC 3.1.11.5]
* recD (M832_07920): Exodeoxyribonuclease V, alpha subunit [K03581; EC 3.1.11.5]
* dnaE (M832_08760): DNA polymerase III subunit alpha [K02337; EC 2.7.7.7]
* dnaN (M832_02540): DNA polymerase III subunit beta [K02338; EC 2.7.7.7]
* dnaX (M832_01490): DNA polymerase III, subunit gamma and tau [K02343; EC 2.7.7.7]
* M832_03230: DNA polymerase III, delta subunit [K02343; EC 2.7.7.7]
* M832_02220: Uncharacterized protein [K02340; EC 2.7.7.7]
* dnaQ (M832_01930): DNA polymerase III subunit epsilon [K02342; EC 2.7.7.7]
* M832_08870: Exonuclease, DNA polymerase III, epsilon subunit family domain protein [K02342; EC 2.7.7.7]
* priA (M832_06100): Primosomal protein N' [K04066; EC 5.6.2.4]
